Glycine biosynthesis in Vreelandella salicampi

Class: Amino-acid biosynthesis. Proteins placed by automatic annotation (unreviewed entries).

Sub-pathway: glycine from L-serine
Step 1 of 1: glycine hydroxymethyltransferase (EC 2.1.2.1). Genes: glyA (HZS81_05960, A0A7Z0RUB4)
  (6R)-5,10-methylene-5,6,7,8-tetrahydrofolate + glycine + H2O = (6S)-5,6,7,8-tetrahydrofolate + L-serine [RHEA:15481]
